(S)-allantoin degradation in Paraburkholderia lacunae

Class: Nitrogen metabolism. Proteins placed by automatic annotation (unreviewed entries).

Sub-pathway: (S)-ureidoglycolate from allantoate (aminidohydrolase route)
Step 1 of 1: allantoicase (EC 3.5.3.4). Genes: alc (DLM46_12245, A0A370N9T6), alc (DLM46_02345, A0A370NGI3)
  allantoate + H2O = (S)-ureidoglycolate + urea [RHEA:11016]

Not placed at a step:
Member: ureidoglycolate lyase (EC 4.3.2.3). Genes: allA (DLM46_12240, A0A370N9S8), allA (DLM46_02340, A0A370NGL8)
  (S)-ureidoglycolate = urea + glyoxylate [RHEA:11304]
